A KEGG organism pathway
Organism: Blautia obeum (Prokaryotes > Bacteria > Clostridia > Blautia)
Projected from a reference pathway through KEGG orthologs, so not all of it need apply to this organism.

Interactions and regulation (reference wiring, genes placed by orthology):
  CK5_07030 [iscS]/CK5_21800 [iscS] activates CK5_24500 [moeB].
  CK5_07030 [iscS]/CK5_21800 [iscS] activates CK5_21810 [thiI].

Genes:
  CK5_31780: tRNA (5-methylaminomethyl-2-thiouridylate)-methyltransferase [K00566; EC 2.8.1.13]
  CK5_21810: thiazole biosynthesis/tRNA modification protein ThiI [K03151; EC 2.8.1.4]
  CK5_02820: thiamine biosynthesis protein ThiS [K03154]
  CK5_01180: GTP cyclohydrolase subunit MoaC [K03637; EC 4.6.1.17]
  CK5_01190: GTP cyclohydrolase subunit MoaA [K03639; EC 4.1.99.22]
  CK5_07030: cysteine desulfurase NifS [K04487; EC 2.8.1.7]
  CK5_21800: Cysteine sulfinate desulfinase/cysteine desulfurase and related enzymes [K04487; EC 2.8.1.7]
  CK5_24500: Dinucleotide-utilizing enzymes involved in molybdopterin and thiamine biosynthesis family 2 [K21029; EC 2.7.7.80]

Name of this pathway: Sulfur relay system - Blautia obeum
KEGG pathway rob04122
Class: Genetic Information Processing > Folding, sorting and degradation

Ubiquitin and ubiquitin-like proteins (Ubls) are signalling messengers that control many cellular functions, such as cell proliferation, apoptosis, and DNA repair. It is suggested that Ub-protein modification evolved from prokaryotic sulfurtransfer systems. Molybdenum cofactor (Moco) and thiamin are sulfur-containing cofactors whose biosynthesis includes a key sulfur transfer step that uses unique sulfur carrier proteins, MoaD and ThiS. Ubiquitin, MoaD, and ThiS are all structurally related proteins whose C-termini are activated through adenylation by homologous E1-like enzymes. s2T biosynthesis may share similar chemistry with Moco and thiamin synthesis. In Saccharomyces cerevisiae, Urm1 and Uba4 function as part of a ubl protein conjugation system, though they have sequence homology to bacterial sulfur-transfer enzymes and the ability to function in sulfur transfer.
